L-asparagine biosynthesis in Pomacea canaliculata

Class: Amino-acid biosynthesis. Proteins placed by automatic annotation (unreviewed entries).

Sub-pathway: L-asparagine from L-aspartate (L-Gln route)
Step 1 of 1: asparagine synthase (glutamine-hydrolyzing) (EC 6.3.5.4). Genes: C0Q70_10142 (A0A2T7PBS1)
  L-aspartate + L-glutamine + ATP + H2O = L-asparagine + L-glutamate + AMP + diphosphate + H(+) [RHEA:12228]
